Organism: Halogeometricum borinquense DSM 11551, genome GCF_000172995.2 (Euryarchaeota); 19 of 24 orthologous groups of one pathway present.

- CysG, Uroporphyrinogen-III C-methyltransferase (COG0007; EC 2.1.1.107): HBOR_RS00685 (WP_174261565.1, 265 aa)
  uroporphyrinogen III + 2 S-adenosyl-L-methionine = precorrin-2 + 2 S-adenosyl-L-homocysteine + H(+)
- CobF, Precorrin-2 methylase (COG2243; EC 2.1.1.130): HBOR_RS01700 (WP_006057148.1, 242 aa)
  precorrin-2 + S-adenosyl-L-methionine = precorrin-3A + S-adenosyl-L-homocysteine + H(+)
- CobJ, Precorrin-3B methylase (COG1010; EC 2.1.1.131): HBOR_RS01680 (WP_006057144.1, 320 aa), HBOR_RS01685 (WP_006057145.1, 283 aa)
  precorrin-3B + S-adenosyl-L-methionine = precorrin-4 + S-adenosyl-L-homocysteine + 3 H(+)
- CobM, Precorrin-4 methylase (COG2875; EC 2.1.1.133;EC 2.1.1.271): HBOR_RS01695 (WP_006057147.1, 281 aa)
  precorrin-4 + S-adenosyl-L-methionine = precorrin-5 + S-adenosyl-L-homocysteine; Co-precorrin-4 + S-adenosyl-L-methionine = Co-precorrin-5A + S-adenosyl-L-homocysteine + H(+)
- CobL, Precorrin-6B methylase 1 (COG2241; EC 2.1.1.132): HBOR_RS01635 (WP_006057135.1, 262 aa)
  precorrin-6B + 2 S-adenosyl-L-methionine = precorrin-8X + 2 S-adenosyl-L-homocysteine + CO2 + 3 H(+)
- CobL, Precorrin-6B methylase 2 (COG2242; EC 2.1.1.132): HBOR_RS01705 (WP_006057149.1, 185 aa), HBOR_RS18265 (WP_006055734.1, 288 aa)
  precorrin-6B + 2 S-adenosyl-L-methionine = precorrin-8X + 2 S-adenosyl-L-homocysteine + CO2 + 3 H(+)
- CobH, Precorrin-8X methylmutase CbiC/CobH (COG2082; EC 5.4.99.61): HBOR_RS01640 (WP_006057136.1, 226 aa)
  precorrin-8X + 3 H(+) = hydrogenobyrinate
- CobB, Cobyrinic acid a,c-diamide synthase (COG1797; EC 6.3.5.9;EC6.3.5.11): HBOR_RS01630 (WP_006057134.1, 433 aa), HBOR_RS12605 (WP_006056376.1, 445 aa)
  hydrogenobyrinate + 2 L-glutamine + 2 ATP + 2 H2O = hydrogenobyrinate a,c-diamide + 2 L-glutamate + 2 ADP + 2 phosphate + 2 H(+); cob(II)yrinate + 2 L-glutamine + 2 ATP + 2 H2O = cob(II)yrinate a,c diamide + 2 L-glutamate + 2 ADP + 2 phosphate + 2 H(+)
- CobN, Cobalamin biosynthesis protein CobN, Mg-chelatase (COG1429; EC 6.6.1.2): HBOR_RS01645 (WP_006057137.1, 1272 aa)
  hydrogenobyrinate a,c-diamide + Co(2+) + ATP + H2O = cob(II)yrinate a,c diamide + ADP + phosphate + 5 H(+)
- BtuR, ATP:corrinoid adenosyltransferase (COG2109; EC 2.5.1.17): HBOR_RS12590 (WP_006056379.1, 231 aa)
  (1) 2 cob(II)alamin + reduced [electron-transfer flavoprotein] + 2 ATP = 2 adenosylcob(III)alamin + 2 triphosphate + oxidized [electron-transfer flavoprotein] + 3 H(+). (2) 2 cob(II)yrinate a,c diamide + reduced [electron-transfer flavoprotein] + 2 ATP = 2 adenosylcob(III)yrinate a,c-diamide + 2 triphosphate + oxidized [electron-transfer flavoprotein] + 3 H(+)
- PduO, Cob(II)alamin adenosyltransferase (COG2096; EC 2.5.1.17): HBOR_RS03995 (WP_006053649.1, 177 aa)
  (1) 2 cob(II)alamin + reduced [electron-transfer flavoprotein] + 2 ATP = 2 adenosylcob(III)alamin + 2 triphosphate + oxidized [electron-transfer flavoprotein] + 3 H(+). (2) 2 cob(II)yrinate a,c diamide + reduced [electron-transfer flavoprotein] + 2 ATP = 2 adenosylcob(III)yrinate a,c-diamide + 2 triphosphate + oxidized [electron-transfer flavoprotein] + 3 H(+)
- CobQ, Cobyric acid synthase (COG1492; EC 6.3.5.10): HBOR_RS12585 (WP_006056380.1, 559 aa)
  adenosylcob(III)yrinate a,c-diamide + 4 L-glutamine + 4 ATP + 4 H2O = adenosylcob(III)yrate + 4 L-glutamate + 4 ADP + 4 phosphate + 4 H(+)
- CbiB, Cobalamin biosynthesis protein CobD/CbiB (COG1270; EC 6.3.1.10): HBOR_RS12635 (WP_006056370.1, 307 aa)
  (1) (R)-1-aminopropan-2-yl phosphate + adenosylcob(III)yrate + ATP = adenosylcob(III)inamide phosphate + ADP + phosphate + H(+). (2) (R)-1-aminopropan-2-ol + adenosylcob(III)yrate + ATP = adenosylcob(III)inamide + ADP + phosphate + H(+)
- CobY, GTP:adenosylcobinamide-phosphate guanylyltransferase (COG2266; EC 2.7.7.62): HBOR_RS12625 (WP_006056372.1, 189 aa)
  adenosylcob(III)inamide phosphate + GTP + H(+) = adenosylcob(III)inamide-GDP + diphosphate
- CobS, Cobalamin synthase CobS (adenosylcobinamide-GDP ribazoletransferase) (COG0368; EC 2.7.8.26): HBOR_RS12630 (WP_006056371.1, 260 aa)
  (1) alpha-ribazole + adenosylcob(III)inamide-GDP = adenosylcob(III)alamin + GMP + H(+). (2) alpha-ribazole 5'-phosphate + adenosylcob(III)inamide-GDP = adenosylcob(III)alamin 5'-phosphate + GMP + H(+)
- SirB, Sirohydrochlorin ferrochelatase (COG2138; EC 4.99.1.3): HBOR_RS01665 (WP_006057141.1, 404 aa), HBOR_RS10210 (WP_006056865.1, 291 aa)
  (1) Co-sirohydrochlorin + 2 H(+) = sirohydrochlorin + Co(2+). (2) Co-precorrin-2 + 3 H(+) = precorrin-2 + Co(2+)
- CbiG, Cobalt-precorrin 5A hydrolase (COG2073; EC 3.7.1.12): HBOR_RS01690 (WP_006057146.1, 320 aa)
  Co-precorrin-5A + H2O = Co-precorrin-5B + acetaldehyde + H(+)
- CobT, NaMN:DMB phosphoribosyltransferase (COG2038; EC 2.4.2.21): HBOR_RS12620 (WP_006056373.1, 324 aa)
  5,6-dimethylbenzimidazole + nicotinate beta-D-ribonucleotide = alpha-ribazole 5'-phosphate + nicotinate + H(+)
- CbiZ, Adenosylcobinamide hydrolase (COG1865; EC 3.5.1.90): HBOR_RS12610 (WP_006056375.1, 250 aa)
  adenosylcob(III)inamide + H2O = (R)-1-aminopropan-2-ol + adenosylcob(III)yrate
Not found in this genome: CobK (COG2099), CobT2 (COG4547), CobU (COG2087), CbiK (COG4822), CbiD (COG1903)

Pathway or system: Cobalamine/B12 biosynthesis.
